Photosynthesis > photophosphorylation > photosystem I > PS-I complex > component PsaF
Beta vulgaris subsp. vulgaris, MapMan bin assignment (MapMan store resource 534)

Identifier: 1.1.4.2.6
Parent bin: Photosynthesis > photophosphorylation > photosystem I > PS-I complex

Genes assigned to this bin (1):
- bv9_214300_nfsx
